L-serine biosynthesis in Syntrophobacter fumaroxidans MPOB

Class: Amino-acid biosynthesis. Proteins placed by automatic annotation (unreviewed entries).

Sub-pathway: L-serine from 3-phospho-D-glycerate
Step 1 of 3: phosphoglycerate dehydrogenase (EC 1.1.1.95); 2-oxoglutarate reductase (EC 1.1.1.399). Genes: Sfum_3100 (A0LMX1), Sfum_3649 (A0LPG7)
  (2R)-3-phosphoglycerate + NAD(+) = 3-phosphooxypyruvate + NADH + H(+) [RHEA:12641]
  (R)-2-hydroxyglutarate + NAD(+) = 2-oxoglutarate + NADH + H(+) [RHEA:49612]
